UMP biosynthesis via de novo pathway in Acinetobacter kookii

Class: Pyrimidine metabolism. Proteins placed by automatic annotation (unreviewed entries).

Sub-pathway: (S)-dihydroorotate from bicarbonate
Step 1 of 3: carbamoyl-phosphate synthase (glutamine-hydrolyzing) (EC 6.3.5.5); glutaminase (EC 3.5.1.2). Genes: carA (SAMN05421732_101668, A0A1G6H4I1)
  hydrogencarbonate + L-glutamine + 2 ATP + H2O = carbamoyl phosphate + L-glutamate + 2 ADP + phosphate + 2 H(+) [RHEA:18633]
  L-glutamine + H2O = L-glutamate + NH4(+) [RHEA:15889]
Step 1 of 3: carbamoyl-phosphate synthase (glutamine-hydrolyzing) (EC 6.3.5.5); carbamoyl-phosphate synthase (ammonia) (EC 6.3.4.16). Genes: carB (SAMN05421732_101669, A0A1G6H461)
  hydrogencarbonate + L-glutamine + 2 ATP + H2O = carbamoyl phosphate + L-glutamate + 2 ADP + phosphate + 2 H(+) [RHEA:18633]
  hydrogencarbonate + NH4(+) + 2 ATP = carbamoyl phosphate + 2 ADP + phosphate + 2 H(+) [RHEA:18029]
Step 2 of 3: aspartate carbamoyltransferase (EC 2.1.3.2). Genes: pyrB (SAMN05421732_101405, A0A1G6GWN3)
  carbamoyl phosphate + L-aspartate = N-carbamoyl-L-aspartate + phosphate + H(+) [RHEA:20013]
Step 3 of 3: dihydroorotase (EC 3.5.2.3). Genes: pyrC (SAMN05421732_10662, A0A1G6L8H7)
  (S)-dihydroorotate + H2O = N-carbamoyl-L-aspartate + H(+) [RHEA:24296]

Sub-pathway: orotate from (S)-dihydroorotate (quinone route)
Step 1 of 1: dihydroorotate dehydrogenase (quinone) (EC 1.3.5.2). Genes: pyrD (SAMN05421732_101369, A0A1G6GUM4)
  (S)-dihydroorotate + a quinone = orotate + a quinol [RHEA:30187]

Sub-pathway: UMP from orotate
Step 1 of 2: orotate phosphoribosyltransferase (EC 2.4.2.10). Genes: pyrE (SAMN05421732_11275, A0A1G6P5M6)
  orotidine 5'-phosphate + diphosphate = orotate + 5-phospho-alpha-D-ribose 1-diphosphate [RHEA:10380]
Step 2 of 2: orotidine-5'-phosphate decarboxylase (EC 4.1.1.23). Genes: pyrF (SAMN05421732_101258, A0A1G6GS10)
  orotidine 5'-phosphate + H(+) = UMP + CO2 [RHEA:11596]
